Protein translocation > nucleus > nucleocytoplasmic transport > nuclear pore complex (NPC) > linker subcomplex > scaffold nucleoporin (NUP88)
Lupinus albus, MapMan bin assignment (PLAZA 5.0)

Identifier: 23.5.1.1.3.2
Parent bin: Protein translocation > nucleus > nucleocytoplasmic transport > nuclear pore complex (NPC) > linker subcomplex

Genes assigned to this bin (1):
- Lalb_Chr15g0084151
